Valine, leucine and isoleucine degradation - Wolbachia endosymbiont of Aedes albopictus
KEGG pathway weq00280
Organism: Wolbachia endosymbiont of Aedes albopictus (Prokaryotes > Bacteria > Alphaproteobacteria > Wolbachia)
The steps and any description are KEGG's general ones. This genome's genes are matched to them by orthology.
Class: Metabolism > Amino acid metabolism

Reactions:
* Enzyme N6-(dihydrolipoyl)lysine => Enzyme N6-(lipoyl)lysine. Enzyme N6-(dihydrolipoyl)lysine + NAD+ <=> Enzyme N6-(lipoyl)lysine + NADH + H+ (R07618, EC 1.8.1.4). Catalysed by dihydrolipoyl dehydrogenase: lpdA (NHG98_00120), lpdA (NHG98_00165).
* Propanoyl-CoA => (S)-Methylmalonyl-CoA. ATP + Propanoyl-CoA + HCO3- <=> ADP + Orthophosphate + (S)-Methylmalonyl-CoA (R01859, EC 6.4.1.3). Catalysed by propionyl-CoA carboxylase alpha subunit: NHG98_01200; propionyl-CoA carboxylase beta subunit: NHG98_04815.
